Phytohormone action > jasmonic acid > conjugation and degradation > jasmonoyl-amino acid synthetase (JAR1)
Oryza brachyantha, MapMan bin assignment (PLAZA 5.0)

Identifier: 11.7.3.2
Parent bin: Phytohormone action > jasmonic acid > conjugation and degradation

Genes assigned to this bin (2):
- LOC102716971 (jasmonoyl--L-amino acid synthetase GH3.5)
- OB01G17720
